Protein translocation > nucleus > nuclear pore complex (NPC) > outer ring > scaffold nucleoporin (NUP160)
Lotus japonicus, MapMan bin assignment (MapMan store resource 543)

Identifier: 23.5.1.1.1
Parent bin: Protein translocation > nucleus > nuclear pore complex (NPC) > outer ring

Genes assigned to this bin (2):
- lotjagi3g1v0296200_lc
- lotjagi5g1v0084300_lc
